Na+-translocating Fd:NADH oxidoreductase in Pannonibacter phragmitetus 31801

Genome GCF_001484065.1 (Alphaproteobacteria); 1 of 6 orthologous groups present.

- RnfB, Na+-translocating ferredoxin:NAD+ oxidoreductase RNF, RnfB subunit (COG2878; EC 7.2.1.2): APZ00_RS08780 (WP_058898693.1, 436 aa)
Not found in this genome: RnfA (COG4657), RnfC (COG4656), RnfD (COG4658), RnfE (COG4660), RnfG (COG4659)
